Organism: Modestobacter versicolor. Proteins placed by automatic annotation (unreviewed entries).

Sub-pathway: (R)-pantoate from 3-methyl-2-oxobutanoate
Step 1 of 2: 3-methyl-2-oxobutanoate hydroxymethyltransferase (EC 2.1.2.11). Genes: panB (DMO24_04540, A0A323VHF3)
  (6R)-5,10-methylene-5,6,7,8-tetrahydrofolate + 3-methyl-2-oxobutanoate + H2O = 2-dehydropantoate + (6S)-5,6,7,8-tetrahydrofolate [RHEA:11824]

Sub-pathway: beta-alanine from L-aspartate
Step 1 of 1: aspartate 1-decarboxylase (EC 4.1.1.11). Genes: panD (DMO24_20400, A0A323V4S3)
  L-aspartate + H(+) = beta-alanine + CO2 [RHEA:19497]

Sub-pathway: (R)-pantothenate from (R)-pantoate and beta-alanine
Step 1 of 1: pantoate--beta-alanine ligase (AMP-forming) (EC 6.3.2.1). Genes: panC (DMO24_20405, A0A323V418)
  (R)-pantoate + beta-alanine + ATP = (R)-pantothenate + AMP + diphosphate + H(+) [RHEA:10912]

Pathway: (R)-pantothenate biosynthesis (cofactor biosynthesis) in Modestobacter versicolor.
